LPS O-antigen biosynthesis in Aidingimonas halophila

Class: Bacterial outer membrane biogenesis. Proteins placed by automatic annotation (unreviewed entries).

Member: dTDP-4-dehydrorhamnose reductase (EC 1.1.1.133). Genes: SAMN05443545_11245 (A0A1H3HME9)
  dTDP-beta-L-rhamnose + NADP(+) = dTDP-4-dehydro-beta-L-rhamnose + NADPH + H(+) [RHEA:21796]
